L-lysine biosynthesis via DAP pathway in Pectobacterium atrosepticum SCRI1043

Class: Amino-acid biosynthesis. Proteins placed by automatic annotation (unreviewed entries).

Sub-pathway: (S)-tetrahydrodipicolinate from L-aspartate
Step 1 of 4: aspartate kinase (EC 2.7.2.4). Genes: lysC (ECA3981, Q6D020)
  L-aspartate + ATP = 4-phospho-L-aspartate + ADP [RHEA:23776]
Step 1 of 4: aspartate kinase (EC 2.7.2.4); homoserine dehydrogenase (EC 1.1.1.3). Genes: metL (ECA4251, Q6CZA2), thrA (ECA3891, Q6D0A8)
  L-aspartate + ATP = 4-phospho-L-aspartate + ADP [RHEA:23776]
  L-homoserine + NAD(+) = L-aspartate 4-semialdehyde + NADH + H(+) [RHEA:15757]
  L-homoserine + NADP(+) = L-aspartate 4-semialdehyde + NADPH + H(+) [RHEA:15761]
Step 2 of 4: aspartate-semialdehyde dehydrogenase (EC 1.2.1.11). Genes: asd (ECA4155, Q6CZJ6)
  L-aspartate 4-semialdehyde + phosphate + NADP(+) = 4-phospho-L-aspartate + NADPH + H(+) [RHEA:24284]
Step 3 of 4: 4-hydroxy-tetrahydrodipicolinate synthase (EC 4.3.3.7). Genes: dapA (ECA1262, Q6D7R3), ECA1002 (Q6D8H2)
  L-aspartate 4-semialdehyde + pyruvate = (2S,4S)-4-hydroxy-2,3,4,5-tetrahydrodipicolinate + H2O + H(+) [RHEA:34171]

Sub-pathway: L-lysine from DL-2,6-diaminopimelate
Step 1 of 1: diaminopimelate decarboxylase (EC 4.1.1.20). Genes: lysA (ECA3652, Q6D0Z6)
  meso-2,6-diaminopimelate + H(+) = L-lysine + CO2 [RHEA:15101]

Sub-pathway: LL-2,6-diaminopimelate from (S)-tetrahydrodipicolinate (succinylase route)
Step 2 of 3: succinyldiaminopimelate transaminase (EC 2.6.1.17); acetylornithine transaminase (EC 2.6.1.11). Genes: argD (ECA4065, Q6CZT6)
  N-succinyl-(2S,6S)-2,6-diaminopimelate + 2-oxoglutarate = (S)-2-succinylamino-6-oxoheptanedioate + L-glutamate [RHEA:11960]
  N(2)-acetyl-L-ornithine + 2-oxoglutarate = N-acetyl-L-glutamate 5-semialdehyde + L-glutamate [RHEA:18049]
